Malonyl-CoA biosynthesis in Legionella maceachernii

Class: Lipid metabolism. Proteins placed by automatic annotation (unreviewed entries).

Sub-pathway: malonyl-CoA from acetyl-CoA
Step 1 of 1: biotin carboxylase (EC 6.3.4.14). Genes: Lmac_2844 (A0A0W0VV68)
  N(6)-biotinyl-L-lysyl-[protein] + hydrogencarbonate + ATP = N(6)-carboxybiotinyl-L-lysyl-[protein] + ADP + phosphate + H(+) [RHEA:13501]
Step 1 of 1: acetyl-CoA carboxytransferase (EC 2.1.3.15). Genes: accD (Lmac_1536, A0A0W0W1F1), accA (Lmac_0191, A0A0W0WGR2)
  N(6)-carboxybiotinyl-L-lysyl-[protein] + acetyl-CoA = N(6)-biotinyl-L-lysyl-[protein] + malonyl-CoA [RHEA:54728]
